# Lipid metabolism > lipid trafficking > endoplasmic reticulum-plastid lipid transfer > TGD lipid importer complex > substrate binding component TGD2

Organism: Beta vulgaris
Source: MapMan bin assignment (PLAZA 5.0)

Genes assigned to this bin (1):
- EL10Ac2g03438

Identifier: 5.8.2.2.2
Parent bin: Lipid metabolism > lipid trafficking > endoplasmic reticulum-plastid lipid transfer > TGD lipid importer complex
